Organism: Glycine max
Source: MapMan bin assignment (MapMan store resource 533)

Genes assigned to this bin (8):
glyma.20g045900, LOC100527475, glyma.14g164200, LOC100500478, glyma.03g109500, LOC547709, LOC100527141, LOC100811753

MapMan bin: Nucleotide metabolism > deoxynucleotides > salvage pathway > nucleoside diphosphate kinase
Identifier: 6.3.2.4
Parent bin: Nucleotide metabolism > deoxynucleotides > salvage pathway
